Cytoskeleton organisation > microfilament network > actin polymerisation > SCAR/WAVE ARP2/3-activating complex > component NAP1
Sorghum bicolor, MapMan bin assignment (PLAZA 5.0)

Identifier: 20.2.2.2.2
Parent bin: Cytoskeleton organisation > microfilament network > actin polymerisation > SCAR/WAVE ARP2/3-activating complex

Genes assigned to this bin (1):
- LOC8070367 (probable protein NAP1)
